Polypeptide chain elongation in Symmachiella dynata

Class: Protein biosynthesis. Proteins placed by automatic annotation (unreviewed entries).

Other members. Genes: efp (Mal52_05840, A0A517ZI56)
